Heme biosynthesis in Agrococcus sp. SGAir0287

Genome GCF_005484985.1 (Actinomycetota); 10 of 14 orthologous groups present.

- GlnS, Glutamyl-tRNA synthetase (COG0008; EC 6.1.1.17): C1N71_RS04335 (WP_254678094.1, 497 aa)
  tRNA(Glu) + L-glutamate + ATP = L-glutamyl-tRNA(Glu) + AMP + diphosphate
- HemA, Glutamyl-tRNA reductase (COG0373; EC 1.2.1.70): C1N71_RS00595 (WP_137754632.1, 467 aa)
  (S)-4-amino-5-oxopentanoate + tRNA(Glu) + NADP(+) = L-glutamyl-tRNA(Glu) + NADPH + H(+)
- HemL, Glutamate-1-semialdehyde aminotransferase (COG0001; EC 5.4.3.8): C1N71_RS01185 (WP_137754736.1, 444 aa)
  (S)-4-amino-5-oxopentanoate = 5-aminolevulinate
- HemB, Delta-aminolevulinic acid dehydratase (porphobilinogen synthase) (COG0113; EC 4.2.1.24): C1N71_RS01180 (WP_137754735.1, 325 aa)
  2 5-aminolevulinate = porphobilinogen + 2 H2O + H(+)
- HemC, Porphobilinogen deaminase (COG0181; EC 2.5.1.61): C1N71_RS00500 (WP_254678043.1, 308 aa)
  4 porphobilinogen + H2O = hydroxymethylbilane + 4 NH4(+)
- HemD, Uroporphyrinogen-III synthase (COG1587; EC 4.2.1.75): C1N71_RS00495 (WP_137754615.1, 249 aa)
  hydroxymethylbilane = uroporphyrinogen III + H2O
- HemE, Uroporphyrinogen-III decarboxylase (COG0407; EC 4.1.1.37): C1N71_RS00530 (WP_137754619.1, 365 aa)
  uroporphyrinogen III + 4 H(+) = coproporphyrinogen III + 4 CO2
- HemN, Coproporphyrinogen III oxidase, SAM-dependent (COG0635; EC 1.3.98.3): C1N71_RS08460 (WP_137757273.1, 412 aa)
  coproporphyrinogen III + 2 S-adenosyl-L-methionine = protoporphyrinogen IX + 2 5'-deoxyadenosine + 2 L-methionine + 2 CO2
- HemY, Protoporphyrinogen IX oxidase (COG1232; EC 1.3.3.4): C1N71_RS00525 (WP_137754618.1, 492 aa)
  protoporphyrinogen IX + 3 O2 = protoporphyrin IX + 3 H2O2
- HemH, Protoheme ferro-lyase (ferrochelatase) (COG0276; EC 4.99.1.1): C1N71_RS00505 (WP_137757120.1, 414 aa)
Not found in this genome: HemF (COG0408), FldA (COG0716), HemJ (COG1981), CysG2 (COG1648)
